coumarins biosynthesis (engineered) in Chlorella ohadii
Subsystem of Chlorella Ohadii GEM (fayazsoleymani/c_ohadii_GEM), a genome-scale metabolic model of Chlorella ohadii. It holds 3 reactions and 5 genes.

- coenzyme A + 4-coumarate + ATP -> AMP + (E)-4-coumaroyl-CoA + diphosphate in the cytoplasm. 4-coumarate coenzyme A ligase;4-coumarate:CoA ligase;4-coumarate-CoA ligase;4-coumaroyl-CoA synthetase;4-coumarate--CoA ligase (EC 6.2.1.12), encoded by KAI7846029.1 or KAI7840018.1 or KAI7843602.1 or KAI7843215.1.
- coenzyme A + trans-caffeate + ATP -> AMP + (E)-caffeoyl-CoA + diphosphate in the cytoplasm. trans-caffeate--CoA ligase;trans-caffeate coenzyme A ligase;trans-caffeate:CoA ligase;caffeate-CoA ligase;caffeoyl-CoA synthetase (EC 6.2.1.12), encoded by KAI7846029.1 or KAI7840018.1 or KAI7843602.1 or KAI7843215.1.
- (E)-caffeoyl-CoA + S-adenosyl-L-methionine -> S-adenosyl-L-homocysteine + feruloyl-CoA + H+ in the cytoplasm. caffeoyl-CoA O-methyltransferase;caffeoyl-CoA-O-methyltransferase;caffeoyl-CoA 3-O-methyltransferase;caffeoyl-CoA 3-O methyltransferase (EC 2.1.1.104), encoded by KAI7843197.1.

Genes: KAI7843197.1, KAI7846029.1, KAI7840018.1, KAI7843602.1, KAI7843215.1